Phosphatidylcholine biosynthesis in Chelydra serpentina

Class: Phospholipid metabolism. Proteins placed by automatic annotation (unreviewed entries).

Sub-pathway: phosphatidylcholine from phosphocholine
Step 1 of 2: choline-phosphate cytidylyltransferase (EC 2.7.7.15). Genes: ENSCSRG00000003939.1 (A0A8C3RZE7), ENSCSRG00000014857.1 (A0A8C3SZ72)
  phosphocholine + CTP + H(+) = CDP-choline + diphosphate [RHEA:18997]

Not placed at a step:
Member: phosphatidylethanolamine N-methyltransferase (EC 2.1.1.17); phosphatidyl-N-methylethanolamine N-methyltransferase (EC 2.1.1.71). Genes: PEMT (A0A8C3T0M6)
  a 1,2-diacyl-sn-glycero-3-phosphoethanolamine + S-adenosyl-L-methionine = a 1,2-diacyl-sn-glycero-3-phospho-N-methylethanolamine + S-adenosyl-L-homocysteine + H(+) [RHEA:11164]
  a 1,2-diacyl-sn-glycero-3-phospho-N-methylethanolamine + S-adenosyl-L-methionine = a 1,2-diacyl-sn-glycero-3-phospho-N,N-dimethylethanolamine + S-adenosyl-L-homocysteine + H(+) [RHEA:32735]
  a 1,2-diacyl-sn-glycero-3-phospho-N,N-dimethylethanolamine + S-adenosyl-L-methionine = a 1,2-diacyl-sn-glycero-3-phosphocholine + S-adenosyl-L-homocysteine + H(+) [RHEA:32739]
  1,2-di-(9Z,12Z,15Z-octadecatrienoyl)-sn-glycero-3-phospho-N-methylethanolamine + S-adenosyl-L-methionine = 1,2-di-(9Z,12Z,15Z-octadecatrienoyl)-sn-glycero-3-phospho-N,N-dimethylethanolamine + S-adenosyl-L-homocysteine + H(+) [RHEA:70755]
  1,2-di-(9Z-octadecenoyl)-sn-glycero-3-phospho-N,N-dimethylethanolamine + S-adenosyl-L-methionine = 1,2-di-(9Z-octadecenoyl)-sn-glycero-3-phosphocholine + S-adenosyl-L-homocysteine + H(+) [RHEA:70623]
  1,2-di-(9Z-octadecenoyl)-sn-glycero-3-phospho-N-methylethanolamine + S-adenosyl-L-methionine = 1,2-di-(9Z-octadecenoyl)-sn-glycero-3-phospho-N,N-dimethylethanolamine + S-adenosyl-L-homocysteine + H(+) [RHEA:46112]
  1-hexadecanoyl-2-(4Z,7Z,10Z,13Z,16Z,19Z-docosahexaenoyl)-sn-glycero-3-phosphoethanolamine + S-adenosyl-L-methionine = 1-hexadecanoyl-2-(4Z,7Z,10Z,13Z,16Z,19Z-docosahexaenoyl)-sn-glycero-3-phospho-N-methylethanolamine + S-adenosyl-L-homocysteine + H(+) [RHEA:70763]
  1,2-di-(9Z-octadecenoyl)-sn-glycero-3-phosphoethanolamine + S-adenosyl-L-methionine = 1,2-di-(9Z-octadecenoyl)-sn-glycero-3-phospho-N-methylethanolamine + S-adenosyl-L-homocysteine + H(+) [RHEA:70619]
  1-hexadecanoyl-2-(4Z,7Z,10Z,13Z,16Z,19Z-docosahexaenoyl)-sn-glycero-3-phospho-N-methylethanolamine + S-adenosyl-L-methionine = 1-hexadecanoyl-2-(4Z,7Z,10Z,13Z,16Z,19Z-docosahexaenoyl)-sn-glycero-3-phospho-N,N-dimethylethanolamine + S-adenosyl-L-homocysteine + H(+) [RHEA:70767]
  1,2-di-(9Z,12Z-octadecadienoyl)-sn-glycero-3-phospho-N-methylethanolamine + S-adenosyl-L-methionine = 1,2-di-(9Z,12Z-octadecadienoyl)-sn-glycero-3-phospho-N,N-dimethylethanolamine + S-adenosyl-L-homocysteine + H(+) [RHEA:70743]
  1,2-di-(9Z,12Z,15Z-octadecatrienoyl)-sn-glycero-3-phosphoethanolamine + S-adenosyl-L-methionine = 1,2-di-(9Z,12Z,15Z-octadecatrienoyl)-sn-glycero-3-phospho-N-methylethanolamine + S-adenosyl-L-homocysteine + H(+) [RHEA:70751]
  1,2-di-(9Z,12Z,15Z-octadecatrienoyl)-sn-glycero-3-phospho-N,N-dimethylethanolamine + S-adenosyl-L-methionine = 1,2-di-(9Z,12Z,15Z-octadecatrienoyl)-sn-glycero-3-phosphocholine + S-adenosyl-L-homocysteine + H(+) [RHEA:70759]
  1,2-di-(9Z,12Z-octadecadienoyl)-sn-glycero-3-phospho-N,N-dimethylethanolamine + S-adenosyl-L-methionine = 1,2-di-(9Z,12Z-octadecadienoyl)-sn-glycero-3-phosphocholine + S-adenosyl-L-homocysteine + H(+) [RHEA:70747]
  1,2-di-(9Z,12Z-octadecadienoyl)-sn-glycero-3-phosphoethanolamine + S-adenosyl-L-methionine = 1,2-di-(9Z,12Z-octadecadienoyl)-sn-glycero-3-phospho-N-methylethanolamine + S-adenosyl-L-homocysteine + H(+) [RHEA:70739]
  1-hexadecanoyl-2-(4Z,7Z,10Z,13Z,16Z,19Z-docosahexaenoyl)-sn-glycero-3-phospho-N,N-dimethylethanolamine + S-adenosyl-L-methionine = 1-hexadecanoyl-2-(4Z,7Z,10Z,13Z,16Z,19Z-docosahexaenoyl)-sn-glycero-3-phosphocholine + S-adenosyl-L-homocysteine + H(+) [RHEA:70771]
Member: phosphatidylethanolamine N-methyltransferase (EC 2.1.1.17); phosphatidyl-N-methylethanolamine N-methyltransferase (EC 2.1.1.71). Genes: PEMT (A0A8C3T1C5)
  a 1,2-diacyl-sn-glycero-3-phosphoethanolamine + S-adenosyl-L-methionine = a 1,2-diacyl-sn-glycero-3-phospho-N-methylethanolamine + S-adenosyl-L-homocysteine + H(+) [RHEA:11164]
  a 1,2-diacyl-sn-glycero-3-phospho-N,N-dimethylethanolamine + S-adenosyl-L-methionine = a 1,2-diacyl-sn-glycero-3-phosphocholine + S-adenosyl-L-homocysteine + H(+) [RHEA:32739]
  a 1,2-diacyl-sn-glycero-3-phospho-N-methylethanolamine + S-adenosyl-L-methionine = a 1,2-diacyl-sn-glycero-3-phospho-N,N-dimethylethanolamine + S-adenosyl-L-homocysteine + H(+) [RHEA:32735]
  1,2-di-(9Z,12Z,15Z-octadecatrienoyl)-sn-glycero-3-phospho-N-methylethanolamine + S-adenosyl-L-methionine = 1,2-di-(9Z,12Z,15Z-octadecatrienoyl)-sn-glycero-3-phospho-N,N-dimethylethanolamine + S-adenosyl-L-homocysteine + H(+) [RHEA:70755]
  1,2-di-(9Z-octadecenoyl)-sn-glycero-3-phospho-N,N-dimethylethanolamine + S-adenosyl-L-methionine = 1,2-di-(9Z-octadecenoyl)-sn-glycero-3-phosphocholine + S-adenosyl-L-homocysteine + H(+) [RHEA:70623]
  1,2-di-(9Z-octadecenoyl)-sn-glycero-3-phospho-N-methylethanolamine + S-adenosyl-L-methionine = 1,2-di-(9Z-octadecenoyl)-sn-glycero-3-phospho-N,N-dimethylethanolamine + S-adenosyl-L-homocysteine + H(+) [RHEA:46112]
  1-hexadecanoyl-2-(4Z,7Z,10Z,13Z,16Z,19Z-docosahexaenoyl)-sn-glycero-3-phosphoethanolamine + S-adenosyl-L-methionine = 1-hexadecanoyl-2-(4Z,7Z,10Z,13Z,16Z,19Z-docosahexaenoyl)-sn-glycero-3-phospho-N-methylethanolamine + S-adenosyl-L-homocysteine + H(+) [RHEA:70763]
  1,2-di-(9Z,12Z,15Z-octadecatrienoyl)-sn-glycero-3-phosphoethanolamine + S-adenosyl-L-methionine = 1,2-di-(9Z,12Z,15Z-octadecatrienoyl)-sn-glycero-3-phospho-N-methylethanolamine + S-adenosyl-L-homocysteine + H(+) [RHEA:70751]
  1-hexadecanoyl-2-(4Z,7Z,10Z,13Z,16Z,19Z-docosahexaenoyl)-sn-glycero-3-phospho-N-methylethanolamine + S-adenosyl-L-methionine = 1-hexadecanoyl-2-(4Z,7Z,10Z,13Z,16Z,19Z-docosahexaenoyl)-sn-glycero-3-phospho-N,N-dimethylethanolamine + S-adenosyl-L-homocysteine + H(+) [RHEA:70767]
  1,2-di-(9Z-octadecenoyl)-sn-glycero-3-phosphoethanolamine + S-adenosyl-L-methionine = 1,2-di-(9Z-octadecenoyl)-sn-glycero-3-phospho-N-methylethanolamine + S-adenosyl-L-homocysteine + H(+) [RHEA:70619]
  1,2-di-(9Z,12Z-octadecadienoyl)-sn-glycero-3-phosphoethanolamine + S-adenosyl-L-methionine = 1,2-di-(9Z,12Z-octadecadienoyl)-sn-glycero-3-phospho-N-methylethanolamine + S-adenosyl-L-homocysteine + H(+) [RHEA:70739]
  1,2-di-(9Z,12Z-octadecadienoyl)-sn-glycero-3-phospho-N,N-dimethylethanolamine + S-adenosyl-L-methionine = 1,2-di-(9Z,12Z-octadecadienoyl)-sn-glycero-3-phosphocholine + S-adenosyl-L-homocysteine + H(+) [RHEA:70747]
  1,2-di-(9Z,12Z-octadecadienoyl)-sn-glycero-3-phospho-N-methylethanolamine + S-adenosyl-L-methionine = 1,2-di-(9Z,12Z-octadecadienoyl)-sn-glycero-3-phospho-N,N-dimethylethanolamine + S-adenosyl-L-homocysteine + H(+) [RHEA:70743]
  1,2-di-(9Z,12Z,15Z-octadecatrienoyl)-sn-glycero-3-phospho-N,N-dimethylethanolamine + S-adenosyl-L-methionine = 1,2-di-(9Z,12Z,15Z-octadecatrienoyl)-sn-glycero-3-phosphocholine + S-adenosyl-L-homocysteine + H(+) [RHEA:70759]
  1-hexadecanoyl-2-(4Z,7Z,10Z,13Z,16Z,19Z-docosahexaenoyl)-sn-glycero-3-phospho-N,N-dimethylethanolamine + S-adenosyl-L-methionine = 1-hexadecanoyl-2-(4Z,7Z,10Z,13Z,16Z,19Z-docosahexaenoyl)-sn-glycero-3-phosphocholine + S-adenosyl-L-homocysteine + H(+) [RHEA:70771]
Other members. Genes: PEMT (G0U57_015569, A0A8T1T2I3)
